Tryptophan metabolism - Halothiobacillus neapolitanus
KEGG pathway hna00380
Organism: Halothiobacillus neapolitanus (Prokaryotes > Bacteria > other Gammaproteobacteria > Halothiobacillus)
Derived from the reference map by orthology, which does not show that the pathway is active here.
Class: Metabolism > Amino acid metabolism

Reactions
  3-Hydroxyanthranilate => Cinnavalininate. 2 3-Hydroxyanthranilate + 4 Oxygen <=> Cinnavalininate + 2 Superoxide + 2 Hydrogen peroxide + 2 H+ (R02670, EC 1.11.1.21). Catalysed by catalase-peroxidase: Hneap_2177.
  (Indol-3-yl)acetamide => Indole-3-acetate. (Indol-3-yl)acetamide + H2O <=> Indole-3-acetate + Ammonia (R03096, EC 3.5.1.4). Catalysed by amidase: Hneap_1592, Hneap_0862.
  2-Oxoadipate => Glutaryl-CoA. 2-Oxoadipate + CoA + NAD+ <=> Glutaryl-CoA + CO2 + NADH + H+ (R01933, EC 1.2.1.-). Catalysed by dihydrolipoyl dehydrogenase: Hneap_1554.
